Organism: Peteryoungia glycinendophytica. Proteins placed by automatic annotation (unreviewed entries).

Sub-pathway: XMP from xanthine
Step 1 of 1: xanthine phosphoribosyltransferase (EC 2.4.2.22); hypoxanthine phosphoribosyltransferase (EC 2.4.2.8). Genes: gpt (FJQ55_08510, A0A504U8K9)
  XMP + diphosphate = xanthine + 5-phospho-alpha-D-ribose 1-diphosphate [RHEA:10800]
  GMP + diphosphate = guanine + 5-phospho-alpha-D-ribose 1-diphosphate [RHEA:25424]
  IMP + diphosphate = hypoxanthine + 5-phospho-alpha-D-ribose 1-diphosphate [RHEA:17973]

Pathway: XMP biosynthesis via salvage pathway (purine metabolism) in Peteryoungia glycinendophytica.
